Isopentenyl diphosphate biosynthesis via DXP pathway in Solanum lycopersicum

Class: Isoprenoid biosynthesis. Proteins placed by automatic annotation (unreviewed entries).

Sub-pathway: isopentenyl diphosphate from 1-deoxy-D-xylulose 5-phosphate
Step 1 of 6: 1-deoxy-D-xylulose-5-phosphate reductoisomerase (EC 1.1.1.267). Genes: DXR (Q947C3)
  2-C-methyl-D-erythritol 4-phosphate + NADP(+) = 1-deoxy-D-xylulose 5-phosphate + NADPH + H(+) [RHEA:13717]
Step 4 of 6: 2-C-methyl-D-erythritol 2,4-cyclodiphosphate synthase (EC 4.6.1.12). Genes: ISPF (A0A3Q7HWC5)
  4-CDP-2-C-methyl-D-erythritol 2-phosphate = 2-C-methyl-D-erythritol 2,4-cyclic diphosphate + CMP [RHEA:23864]
